Organism: Entomobacter blattae G55GP, genome GCF_014672835.1 (Alphaproteobacteria); 2 of 10 orthologous groups of one pathway present.

- AceF, Pyruvate/2-oxoglutarate dehydrogenase complex, dihydrolipoamide acyltransferase (E2) component (COG0508; EC 2.3.1.12): JGUZn3_RS02100 (WP_238996862.1, 597 aa), JGUZn3_RS02105 (WP_203414112.1, 437 aa)
  N(6)-[(R)-dihydrolipoyl]-L-lysyl-[protein] + acetyl-CoA = N(6)-[(R)-S(8)-acetyldihydrolipoyl]-L-lysyl-[protein] + CoA
- PDC1, TPP-dependent 2-oxoacid decarboxylase, includes indolepyruvate decarboxylase (COG3961; EC 4.1.1.1): JGUZn3_RS01685 (WP_203414042.1, 562 aa)
  a 2-oxocarboxylate + H(+) = an aldehyde + CO2
Not found in this genome: AcoB (COG0022), PorA (COG0674), PorB (COG1013), PorG (COG1014), AcoA (COG1071), PorD (COG1144), PflD (COG1882), AceE (COG2609)

Pathway or system: Pyruvate oxidation.
